Formaldehyde degradation in Fusarium kuroshium

Class: One-carbon metabolism. Proteins placed by automatic annotation (unreviewed entries).

Sub-pathway: formate from formaldehyde (glutathione route)
Step 1 of 3: S-(hydroxymethyl)glutathione synthase (EC 4.4.1.22). Genes: CDV36_014538 (A0A3M2RHI4)
  S-(hydroxymethyl)glutathione = glutathione + formaldehyde [RHEA:22488]
